Lipid metabolism > glycerolipid metabolism > phosphatidylglycerol biosynthesis > phosphatidylglycerophosphate synthase (PGPS)
Lotus japonicus, MapMan bin assignment (MapMan store resource 543)

Identifier: 5.2.7.2
Parent bin: Lipid metabolism > glycerolipid metabolism > phosphatidylglycerol biosynthesis

Genes assigned to this bin (1):
- lotjagi5g1v0361800
